pentose phosphate pathway

Organism: Sphagnum fallax
Source: SfallaxCyc enzyme list, placed on PMN pathways by enzyme name (computationally predicted pathway/genome database)

Identifier: PENTOSE-P-PWY
Synonyms: pentose shunt; hexose monophosphate shunt; phosphogluconate pathway; superpathway of oxidative and non-oxidative branches of pentose phosphate pathway
Pathway class: Pentose Phosphate Pathways
Sub-pathways: pentose phosphate pathway (non-oxidative branch); pentose phosphate pathway (oxidative branch) I
Evidence in the reference record: computational

Summary (from the reference record of this pathway):
General Information: The pentose phosphate pathway is an alternative way of oxidizing glucose. This oxidation is coupled with NADPH synthesis. The pathway has two primary reaction sequences: the pentose phosphate pathway (oxidative branch) I and the pentose phosphate pathway (non-oxidative branch). In the former, β-D-glucose 6-phosphate is oxidized to D-ribulose 5-phosphate; this step is the source of reducing equivalents for biosynthesis reactions in the shape of NADPH. The subsequent non-oxidative portion represents a series of transaldolase and transketolase reactions, in which D-ribulose 5-phosphate is converted into β-D-fructofuranose 6-phosphate and D-glyceraldehyde 3-phosphate. As a result this pathway is a source of reducing power and is also important for the conversion of hexoses to pentoses. This pathway is usually understood to be cytosolic. However, it was shown in spinach that the complete set of pentose phosphate pathway enzymes could be found in the chloroplasts of leaf cells, whereas only enzymes covering the first two steps of the pathway could be found in the cytosol [PMID 12228497].

Reaction steps:
[pentose phosphate pathway (oxidative branch) I]
1. D-glucopyranose 6-phosphate + NADP+ => 6-phospho D-glucono-1,5-lactone + NADPH + H+ (EC 1.1.1.49; GLU6PDEHYDROG-RXN)
   enzyme: NADP+-dependent glucose-6-phosphate dehydrogenase, encoded by Sphfalx05G128200, Sphfalx07G044500, Sphfalx02G054700, Sphfalx09G013400, Sphfalx03G045800
2. 6-phospho D-glucono-1,5-lactone + H2O => H+ + D-gluconate 6-phosphate (EC 3.1.1.31; 6PGLUCONOLACT-RXN)
   enzyme: 6-phosphogluconolactonase, encoded by Sphfalx03G021000, Sphfalx12G004600
3. D-gluconate 6-phosphate + NADP+ => D-ribulose 5-phosphate + CO2 + NADPH (EC 1.1.1.44; RXN-9952)
   enzyme: 6-phosphogluconate dehydrogenase, decarboxylating, encoded by Sphfalx05G134000, Sphfalx16G075500, Sphfalx08G093500, Sphfalx17G061300
[pentose phosphate pathway (non-oxidative branch)]
4. D-ribulose 5-phosphate <=> D-xylulose 5-phosphate (EC 5.1.3.1; RIBULP3EPIM-RXN)
   enzyme: ribulose-phosphate 3-epimerase, encoded by Sphfalx01G145800, Sphfalx01G167400, Sphfalx02G025500
5. D-ribulose 5-phosphate <=> D-ribose 5-phosphate (EC 5.3.1.6; RIB5PISOM-RXN)
   enzyme: ribose-5-phosphate isomerase, encoded by Sphfalx12G105900, Sphfalx15G004100, Sphfalx08G090900, Sphfalx08G110700, Sphfalx04G064100, Sphfalx12G059600
6. D-ribose 5-phosphate + D-xylulose 5-phosphate <=> D-sedoheptulose 7-phosphate + D-glyceraldehyde 3-phosphate (EC 2.2.1.1; 1TRANSKETO-RXN)
   enzyme: transketolase, encoded by Sphfalx10G053200, Sphfalx04G127000, Sphfalx04G139600
   follows step 4
7. D-sedoheptulose 7-phosphate + D-glyceraldehyde 3-phosphate <=> β-D-fructofuranose 6-phosphate + D-erythrose 4-phosphate (EC 2.2.1.2; TRANSALDOL-RXN)
   enzyme: transaldolase, encoded by Sphfalx03G024300, Sphfalx10G007300, Sphfalx17G035300, Sphfalx04G034200
8. D-erythrose 4-phosphate + D-xylulose 5-phosphate <=> β-D-fructofuranose 6-phosphate + D-glyceraldehyde 3-phosphate (EC 2.2.1.1; 2TRANSKETO-RXN)
   enzyme: transketolase, encoded by Sphfalx10G053200, Sphfalx04G127000, Sphfalx04G139600

Genes (27): Sphfalx05G128200, Sphfalx07G044500, Sphfalx02G054700, Sphfalx09G013400, Sphfalx03G045800, Sphfalx03G021000, Sphfalx12G004600, Sphfalx05G134000, Sphfalx16G075500, Sphfalx08G093500, Sphfalx17G061300, Sphfalx01G145800, Sphfalx01G167400, Sphfalx02G025500, Sphfalx12G105900, Sphfalx15G004100, Sphfalx08G090900, Sphfalx08G110700, Sphfalx04G064100, Sphfalx12G059600, Sphfalx10G053200, Sphfalx04G127000, Sphfalx04G139600, Sphfalx03G024300, Sphfalx10G007300, Sphfalx17G035300, Sphfalx04G034200
